Organism: Triticum aestivum
Source: MapMan bin assignment (PLAZA 5.0)

Ubc13-Uev1 conjugating E2 complex (15):
LOC123110464, LOC123121108, TraesCS4D03G0083200, LOC123111651, LOC123071363, TraesCS4B03G0100500, TraesCS3D03G0779700, LOC123119458, TraesCS4A03G0695300, LOC123135992, LOC123103446, LOC123102276, LOC123182266, LOC123059106, LOC123062535

Ligating E3 (25):
LOC123062990 LOC123063525 LOC123063526 LOC123071878 LOC123072627 LOC123072628 LOC123080185 LOC123080812 LOC123080813 LOC123102722 LOC123104869 LOC123113154 LOC123119993 LOC123122673 LOC123148236 LOC123148237 LOC123150935 LOC123157037 LOC123157038 LOC123157366 LOC123165462 LOC123165512 LOC123165513 LOC543024 TraesCS5B03G0295300

MapMan bin: Protein homeostasis > ubiquitin-proteasome system > ubiquitin-fold protein conjugation > ubiquitin conjugation (ubiquitylation) > polyubiquitination
Identifier: 19.2.2.1.5
Parent bin: Protein homeostasis > ubiquitin-proteasome system > ubiquitin-fold protein conjugation > ubiquitin conjugation (ubiquitylation)
Child terms with annotated genes: Protein homeostasis > ubiquitin-proteasome system > ubiquitin-fold protein conjugation > ubiquitin conjugation (ubiquitylation) > polyubiquitination > Ubc13-Uev1 conjugating E2 complex (15); Protein homeostasis > ubiquitin-proteasome system > ubiquitin-fold protein conjugation > ubiquitin conjugation (ubiquitylation) > polyubiquitination > ligating E3 protein (RGLG) (25)
